# il18
Organism: Xenopus tropicalis

Receptors in cell-cell communication lists:
- LOC108648295: listed by ConnectomeDB2025; inferred from the human pair; PMID 15760905
- il18r1: listed by ConnectomeDB2025; inferred from the human pair; PMID 15760905, 25500532, 9325300
- il18rap: listed by ConnectomeDB2025; inferred from the human pair; PMID 25500532